Organism: Mariprofundus ferrinatatus. Proteins placed by automatic annotation (unreviewed entries).

Sub-pathway: CDP-diacylglycerol from sn-glycerol 3-phosphate
Step 3 of 3: phosphatidate cytidylyltransferase (EC 2.7.7.41). Genes: Ga0123462_1478 (A0A2K8L8X6)
  a 1,2-diacyl-sn-glycero-3-phosphate + CTP + H(+) = a CDP-1,2-diacyl-sn-glycerol + diphosphate [RHEA:16229]

Pathway: CDP-diacylglycerol biosynthesis (phospholipid metabolism) in Mariprofundus ferrinatatus.
